Pathway: Pyruvate metabolism - Candidatus Moanibacter tarae
KEGG pathway mtar00620
Organism: Candidatus Moanibacter tarae (Prokaryotes > Bacteria > Verrucomicrobiota > Moanibacter)
Projected from a reference pathway through KEGG orthologs, so not all of it need apply to this organism.
Class: Metabolism > Carbohydrate metabolism

## Reactions
  Pyruvate <=> Acetyl-CoA. 2 Reduced ferredoxin + Acetyl-CoA + CO2 + 2 H+ <=> 2 Oxidized ferredoxin + Pyruvate + CoA (R01196, EC 1.2.7.11). Catalysed by 2-oxoglutarate/2-oxoacid ferredoxin oxidoreductase subunit alpha: korA_1 (DF168_00638), korA_2 (DF168_02088); 2-oxoglutarate/2-oxoacid ferredoxin oxidoreductase subunit beta: korB_1 (DF168_00637), korB_2 (DF168_02089).
  [Dihydrolipoyllysine-residue acetyltransferase] S-acetyldihydrolipoyllysine <=> Acetyl-CoA + Enzyme N6-(dihydrolipoyl)lysine. Acetyl-CoA + Enzyme N6-(dihydrolipoyl)lysine <=> CoA + [Dihydrolipoyllysine-residue acetyltransferase] S-acetyldihydrolipoyllysine (R02569, EC 2.3.1.12). Catalysed by pyruvate dehydrogenase E2 component (dihydrolipoyllysine-residue acetyltransferase): pdhC_1 (DF168_00277), pdhC_2 (DF168_01318).
  Enzyme N6-(dihydrolipoyl)lysine <=> Enzyme N6-(lipoyl)lysine. Enzyme N6-(dihydrolipoyl)lysine + NAD+ <=> Enzyme N6-(lipoyl)lysine + NADH + H+ (R07618, EC 1.8.1.4). Catalysed by dihydrolipoyl dehydrogenase: DF168_01892.
  Pyruvate <=> Phosphoenolpyruvate. ATP + Pyruvate + Orthophosphate <=> AMP + Phosphoenolpyruvate + Diphosphate (R00206, EC 2.7.9.1). Catalysed by pyruvate, orthophosphate dikinase: ppdK (DF168_01822).
  Oxaloacetate <=> (S)-Malate. (S)-Malate + NAD+ <=> Oxaloacetate + NADH + H+ (R00342, EC 1.1.1.37). Catalysed by malate dehydrogenase: mdh_2 (DF168_01226).
  Acetyl phosphate => Acetate. Acetyl phosphate + H2O <=> Acetate + Orthophosphate (R00317, EC 3.6.1.7). Catalysed by acylphosphatase: acyP (DF168_01381).
  Acetate <=> Acetyl adenylate. ATP + Acetate <=> Diphosphate + Acetyl adenylate (R00316, EC 6.2.1.1). Catalysed by acetyl-CoA synthetase: acsA (DF168_01144), acs (DF168_01243).
  Acetyl adenylate <=> Acetyl-CoA. Acetyl adenylate + CoA <=> AMP + Acetyl-CoA (R00236, EC 6.2.1.1). Catalysed by acetyl-CoA synthetase: acsA, acs.
  Acetyl-CoA => Acetoacetyl-CoA. 2 Acetyl-CoA <=> CoA + Acetoacetyl-CoA (R00238, EC 2.3.1.9). Catalysed by acetyl-CoA C-acetyltransferase: fadI (DF168_01244).
  Acetyl-CoA => (S)-Malate. (S)-Malate + CoA <=> Acetyl-CoA + H2O + Glyoxylate (R00472, EC 2.3.3.9). Catalysed by malate synthase: glcB (DF168_01081).
  Acetyl-CoA => Malonyl-CoA. ATP + Acetyl-CoA + HCO3- <=> ADP + Orthophosphate + Malonyl-CoA (R00742, EC 6.4.1.2). Catalysed by acetyl-CoA carboxylase, biotin carboxylase subunit: accC (DF168_01940); acetyl-CoA carboxylase carboxyl transferase subunit alpha: accA (DF168_02272); acetyl-CoA carboxylase carboxyl transferase subunit beta: accD (DF168_00164); acetyl-CoA carboxylase biotin carboxyl carrier protein: accB (DF168_01939).
  Acetyl-CoA => alpha-Isopropylmalate. alpha-Isopropylmalate + CoA <=> Acetyl-CoA + 3-Methyl-2-oxobutanoic acid + H2O (R01213, EC 2.3.3.13). Catalysed by 2-isopropylmalate synthase: cimA (DF168_00823), leuA (DF168_01059).
  Oxaloacetate <=> Phosphoenolpyruvate. GTP + Oxaloacetate <=> GDP + Phosphoenolpyruvate + CO2 (R00431, EC 4.1.1.32). Catalysed by phosphoenolpyruvate carboxykinase (GTP): pckG (DF168_00873).
  Oxaloacetate <=> Phosphoenolpyruvate. ITP + Oxaloacetate <=> IDP + Phosphoenolpyruvate + CO2 (R00726, EC 4.1.1.32). Catalysed by phosphoenolpyruvate carboxykinase (GTP): pckG.
  (S)-Malate <=> Fumarate. (S)-Malate <=> Fumarate + H2O (R01082, EC 4.2.1.2). Catalysed by fumarate hydratase, class II: fumC (DF168_01155).
  Fumarate => Succinate. Quinone + Succinate <=> Hydroquinone + Fumarate (R02164, EC 1.3.5.1). Catalysed by succinate dehydrogenase flavoprotein subunit: frdA (DF168_00733); succinate dehydrogenase iron-sulfur subunit: frdB (DF168_00734); succinate dehydrogenase subunit C: frdC (DF168_00735); succinate dehydrogenase subunit D: frdD (DF168_00736).
  (S)-Lactate => Pyruvate. (S)-Lactate + 2 Ferricytochrome c <=> Pyruvate + 2 Ferrocytochrome c + 2 H+ (R00196, EC 1.1.2.3). Catalysed by L-lactate dehydrogenase (cytochrome): lldD_1 (DF168_00896).
  (S)-Lactate <=> (R)-Lactate (R01450, EC 5.1.2.1). Catalysed by lactate racemase: larA (DF168_00445).
  (R)-S-Lactoylglutathione => (R)-Lactate. (R)-S-Lactoylglutathione + H2O <=> Glutathione + (R)-Lactate (R01736, EC 3.1.2.6). Catalysed by hydroxyacylglutathione hydrolase: gloC (DF168_01604), DF168_01737.
  Methylglyoxal <=> (S)-Lactaldehyde. (S)-Lactaldehyde + NADP+ <=> Methylglyoxal + NADPH + H+ (R02260, EC 1.1.1.283). Catalysed by methylglyoxal/glyoxal reductase: ytbE (DF168_00968).
  (R)-S-Lactoylglutathione <=> Methylglyoxal. (R)-S-Lactoylglutathione <=> Glutathione + Methylglyoxal (R02530, EC 4.4.1.5). Catalysed by lactoylglutathione lyase: DF168_01001, gloA_3 (DF168_01345).
  Ethanol <=> Acetaldehyde. Ethanol + 2 Ferricytochrome c <=> 2 Ferrocytochrome c + Acetaldehyde + 2 H+ (R05198, EC 1.1.2.8). Catalysed by alcohol dehydrogenase (cytochrome c): qgdA (DF168_00619).

## Compounds on the reference map, across all species
Pyruvate; Acetyl-CoA; Acetate; Oxaloacetate; Succinate; Formate; Thiamin diphosphate; Phosphoenolpyruvate; Malonyl-CoA; Acetaldehyde; Fumarate; (S)-Malate; (S)-Lactate; Acetyl phosphate; (R)-Lactate; Acetoacetyl-CoA; (S)-Lactaldehyde; Ethanol; Methylglyoxal; (R)-Lactaldehyde; (R)-2-Hydroxybutane-1,2,4-tricarboxylate; (R)-2-Ethylmalate; alpha-Isopropylmalate; Acetylenedicarboxylate; (R)-S-Lactoylglutathione; 2-Hydroxyethylenedicarboxylate; 2-(alpha-Hydroxyethyl)thiamine diphosphate; Acetyl adenylate; 2-Propylmalate; Enzyme N6-(lipoyl)lysine; Enzyme N6-(dihydrolipoyl)lysine; [Dihydrolipoyllysine-residue acetyltransferase] S-acetyldihydrolipoyllysine

## Related pathways
  Glycolysis / Gluconeogenesis; Citrate cycle (TCA cycle); Fatty acid biosynthesis; Alanine, aspartate and glutamate metabolism; Glycine, serine and threonine metabolism; Valine, leucine and isoleucine biosynthesis; Lysine biosynthesis; Glyoxylate and dicarboxylate metabolism; Propanoate metabolism; Butanoate metabolism; Nicotinate and nicotinamide metabolism
